Pathway: Diterpenoid biosynthesis - Prunus persica (peach)
KEGG pathway pper00904
Organism: Prunus persica (peach) (Eukaryotes > Plants > Eudicots > Rose family)
Genes are placed on KEGG's reference pathway by orthology. The organism may not use every step.
Class: Metabolism > Metabolism of terpenoids and polyketides

[Gibberellin A12 biosynthesis, plants, GAPP => GA12 (module M00927, complete in this genome)]
Step 1: Geranylgeranyl diphosphate <=> ent-Copalyl diphosphate (R02068, EC 5.5.1.13). Catalysed by ent-copalyl diphosphate synthase: 18767747.
Step 2: ent-Copalyl diphosphate => ent-Kaurene. ent-Copalyl diphosphate <=> ent-Kaurene + Diphosphate (R05092, EC 4.2.3.19). Catalysed by ent-kaurene synthase: 18778990.
Step 3: ent-Kaurene => Kaur-16-en-18-ol. ent-Kaurene + [Reduced NADPH---hemoprotein reductase] + Oxygen <=> Kaur-16-en-18-ol + [Oxidized NADPH---hemoprotein reductase] + H2O (R06291, EC 1.14.14.86). Catalysed by ent-kaurene oxidase: 18791732.
Step 4: Kaur-16-en-18-ol => Kaur-16-en-18-al. Kaur-16-en-18-ol + [Reduced NADPH---hemoprotein reductase] + Oxygen <=> Kaur-16-en-18-al + [Oxidized NADPH---hemoprotein reductase] + 2 H2O (R06292, EC 1.14.14.86). Catalysed by ent-kaurene oxidase: 18791732.
Step 5: Kaur-16-en-18-al => Kaur-16-en-18-oic acid. Kaur-16-en-18-al + [Reduced NADPH---hemoprotein reductase] + Oxygen <=> Kaur-16-en-18-oic acid + [Oxidized NADPH---hemoprotein reductase] + H2O (R06293, EC 1.14.14.86). Catalysed by ent-kaurene oxidase: 18791732.
Step 6: Kaur-16-en-18-oic acid => ent-7alpha-Hydroxykaur-16-en-19-oic acid. Kaur-16-en-18-oic acid + [Reduced NADPH---hemoprotein reductase] + Oxygen <=> ent-7alpha-Hydroxykaur-16-en-19-oic acid + [Oxidized NADPH---hemoprotein reductase] + H2O (R06294, EC 1.14.14.107). Catalysed by ent-kaurenoic acid monooxygenase: 18786347, 18776554, 18785864, 18786970, 18776771, 18784549, 18784550.
Step 7: ent-7alpha-Hydroxykaur-16-en-19-oic acid => Gibberellin A12 aldehyde. ent-7alpha-Hydroxykaur-16-en-19-oic acid + [Reduced NADPH---hemoprotein reductase] + Oxygen <=> Gibberellin A12 aldehyde + [Oxidized NADPH---hemoprotein reductase] + 2 H2O (R06295, EC 1.14.14.107). Catalysed by ent-kaurenoic acid monooxygenase: 18786347, 18776554, 18785864, 18786970, 18776771, 18784549, 18784550.
Step 8: Gibberellin A12 aldehyde => Gibberellin A12. Gibberellin A12 aldehyde + [Reduced NADPH---hemoprotein reductase] + Oxygen <=> Gibberellin A12 + [Oxidized NADPH---hemoprotein reductase] + H2O (R06297, EC 1.14.14.107). Catalysed by ent-kaurenoic acid monooxygenase: 18786347, 18776554, 18785864, 18786970, 18776771, 18784549, 18784550.

[Gibberellin A4/A1 biosynthesis, plants, GA12/GA53 => GA4/GA1 (module M00928, complete in this genome)]
Step 1: Gibberellin A12 => Gibberellin A15 open lactone. Gibberellin A12 + 2-Oxoglutarate + Oxygen <=> Gibberellin A15 open lactone + Succinate + CO2 (R06322, EC 1.14.11.12). Catalysed by gibberellin-44 dioxygenase: 18790852, 18786361, 18787720, 18788460, 18793678.
Step 2: Gibberellin A15 open lactone => Gibberellin A24. Gibberellin A15 open lactone + 2-Oxoglutarate + Oxygen <=> Gibberellin A24 + Succinate + CO2 + H2O (R06323, EC 1.14.11.12). Catalysed by gibberellin-44 dioxygenase: 18790852, 18786361, 18787720, 18788460, 18793678.
Step 3: Gibberellin A24 => Gibberellin A9. Gibberellin A24 <=> Gibberellin A9 + CO2 (R06326, EC 1.14.11.12). Catalysed by gibberellin-44 dioxygenase: 18790852, 18786361, 18787720, 18788460, 18793678.
Step 4: Gibberellin A9 => Gibberellin A4. Gibberellin A9 + 2-Oxoglutarate + Oxygen <=> Gibberellin A4 + Succinate + CO2 (R06336, EC 1.14.11.15). Catalysed by gibberellin 3beta-dioxygenase: 18784122, 109950151, 18785834, 18793587, 18788831.
Step 5: New starting compound: Gibberellin A53 => Gibberellin A44 diacid. Gibberellin A53 + 2-Oxoglutarate + Oxygen <=> Gibberellin A44 diacid + Succinate + CO2 (R05097, EC 1.14.11.12). Catalysed by gibberellin-44 dioxygenase: 18790852, 18786361, 18787720, 18788460, 18793678.
Step 6: Gibberellin A44 diacid => Gibberellin A19. Gibberellin A44 diacid + 2-Oxoglutarate + Oxygen <=> Gibberellin A19 + Succinate + CO2 + H2O (R03806, EC 1.14.11.12). Catalysed by gibberellin-44 dioxygenase: 18790852, 18786361, 18787720, 18788460, 18793678.
Step 7: Gibberellin A19 => Gibberellin A20. Gibberellin A19 + 2 2-Oxoglutarate + 2 Oxygen <=> Gibberellin A20 + 3 CO2 + 2 Succinate + H2O (R03807, EC 1.14.11.12). Catalysed by gibberellin-44 dioxygenase: 18790852, 18786361, 18787720, 18788460, 18793678.
Step 8: Gibberellin A20 => Gibberellin A1. Gibberellin A20 + 2-Oxoglutarate + Oxygen <=> Gibberellin A1 + Succinate + CO2 (R03009, EC 1.14.11.15). Catalysed by gibberellin 3beta-dioxygenase: 18784122, 109950151, 18785834, 18793587, 18788831.

[Further reactions]
- (E,E)-Geranyllinalool <=> (E,E)-4,8,12-Trimethyltrideca-1,3,7,11-tetraene. (E,E)-Geranyllinalool + [Reduced NADPH---hemoprotein reductase] + Oxygen <=> (E,E)-4,8,12-Trimethyltrideca-1,3,7,11-tetraene + But-3-en-2-one + [Oxidized NADPH---hemoprotein reductase] + 2 H2O (R10562, EC 1.14.14.58). Catalysed by trimethyltridecatetraene/dimethylnonatriene synthase: 18767463, 18766764, 18767393.
- ent-7alpha-Hydroxykaur-16-en-19-oic acid => 6beta,7beta-Dihydroxykaurenoic acid. ent-7alpha-Hydroxykaur-16-en-19-oic acid + [Reduced NADPH---hemoprotein reductase] + Oxygen <=> 6beta,7beta-Dihydroxykaurenoic acid + [Oxidized NADPH---hemoprotein reductase] + H2O (R06296, EC 1.14.14.107). Catalysed by ent-kaurenoic acid monooxygenase: 18786347, 18776554, 18785864, 18786970, 18776771, 18784549, 18784550.
- Gibberellin A4 => Gibberellin A34. Gibberellin A4 + 2-Oxoglutarate + Oxygen <=> Gibberellin A34 + Succinate + CO2 (R06338, EC 1.14.11.13). Catalysed by gibberellin 2beta-dioxygenase: 18781199, 18779667, 18788026, 18792061, 18793977, 18778483, 18779090, 18773972.
- Gibberellin A34 <=> Gibberellin A34-catabolite (R06342, EC 1.14.11.13). Catalysed by gibberellin 2beta-dioxygenase: 18781199, 18779667, 18788026, 18792061, 18793977, 18778483, 18779090, 18773972.
- Gibberellin A1 => Gibberellin A8. Gibberellin A1 + 2-Oxoglutarate + Oxygen <=> Gibberellin A8 + Succinate + CO2 (R03008, EC 1.14.11.13). Catalysed by gibberellin 2beta-dioxygenase: 18781199, 18779667, 18788026, 18792061, 18793977, 18778483, 18779090, 18773972.
- Gibberellin A8 <=> Gibberellin A8-catabolite (R06345, EC 1.14.11.13). Catalysed by gibberellin 2beta-dioxygenase: 18781199, 18779667, 18788026, 18792061, 18793977, 18778483, 18779090, 18773972.
- Gibberellin A20 => Gibberellin A29. Gibberellin A20 + 2-Oxoglutarate + Oxygen <=> Gibberellin A29 + Succinate + CO2 (R03809, EC 1.14.11.13). Catalysed by gibberellin 2beta-dioxygenase: 18781199, 18779667, 18788026, 18792061, 18793977, 18778483, 18779090, 18773972.
- Gibberellin A29 <=> Gibberellin A29-catabolite (R06344, EC 1.14.11.13). Catalysed by gibberellin 2beta-dioxygenase: 18781199, 18779667, 18788026, 18792061, 18793977, 18778483, 18779090, 18773972.
- Gibberellin A9 => Gibberellin A51. Gibberellin A9 + 2-Oxoglutarate + Oxygen <=> Gibberellin A51 + Succinate + CO2 (R06337, EC 1.14.11.13). Catalysed by gibberellin 2beta-dioxygenase: 18781199, 18779667, 18788026, 18792061, 18793977, 18778483, 18779090, 18773972.
- Gibberellin A51 <=> Gibberellin A51-catabolite (R06343, EC 1.14.11.13). Catalysed by gibberellin 2beta-dioxygenase: 18781199, 18779667, 18788026, 18792061, 18793977, 18778483, 18779090, 18773972.

[Modules complete in this genome]
- Gibberellin A12 biosynthesis, plants, GAPP => GA12 (M00927)
- Gibberellin A4/A1 biosynthesis, plants, GA12/GA53 => GA4/GA1 (M00928)
